Organism: Veronia nyctiphanis. Proteins placed by automatic annotation (unreviewed entries).

Sub-pathway: L-threonine from L-aspartate
Step 1 of 5: aspartate kinase (EC 2.7.2.4). Genes: CS022_18990 (A0A4V1LSJ9)
  L-aspartate + ATP = 4-phospho-L-aspartate + ADP [RHEA:23776]
Step 1 of 5: aspartate kinase (EC 2.7.2.4); homoserine dehydrogenase (EC 1.1.1.3). Genes: metL (CS022_09480, A0A4Q0YQP7), CS022_07100 (A0A4Q0YRG9)
  L-aspartate + ATP = 4-phospho-L-aspartate + ADP [RHEA:23776]
  L-homoserine + NAD(+) = L-aspartate 4-semialdehyde + NADH + H(+) [RHEA:15757]
  L-homoserine + NADP(+) = L-aspartate 4-semialdehyde + NADPH + H(+) [RHEA:15761]
Step 2 of 5: aspartate-semialdehyde dehydrogenase (EC 1.2.1.11). Genes: asd (CS022_12920, A0A4Q0YPK5)
  L-aspartate 4-semialdehyde + phosphate + NADP(+) = 4-phospho-L-aspartate + NADPH + H(+) [RHEA:24284]
Step 4 of 5: homoserine kinase (EC 2.7.1.39). Genes: thrB (CS022_07105, A0A4Q0YXH6)
  L-homoserine + ATP = O-phospho-L-homoserine + ADP + H(+) [RHEA:13985]

Pathway: L-threonine biosynthesis (amino-acid biosynthesis) in Veronia nyctiphanis.
